Organism: Oryza sativa ssp. japonica
Source: MapMan bin assignment (PLAZA 5.0)

Genes assigned to this bin (1):
- LOC4329193 (ADP-ribosylation factor-like protein 2)

MapMan bin: Cytoskeleton organisation > actin and tubulin folding > post-CCT Tubulin folding pathway > tubulin folding cofactor (ARL2)
Identifier: 20.3.3.2
Parent bin: Cytoskeleton organisation > actin and tubulin folding > post-CCT Tubulin folding pathway
